Proline degradation in Symmachiella dynata Mal52

Genome GCF_007747995.1 (Planctomycetota); 2 of 2 orthologous groups present.

- AdhE, Succinate-semialdehyde dehydrogenase (COG1012; EC 1.2.1.16): Mal52_RS00310 (WP_145373629.1, 525 aa), Mal52_RS02490 (WP_145374086.1, 478 aa), Mal52_RS07690 (WP_145375232.1, 472 aa), Mal52_RS09460 (WP_145375634.1, 492 aa), Mal52_RS11375 (WP_145376195.1, 473 aa), Mal52_RS12535 (WP_145376537.1, 458 aa), Mal52_RS22795 (WP_145378827.1, 493 aa), Mal52_RS23760 (WP_145379005.1, 999 aa), Mal52_RS27135 (WP_145379915.1, 471 aa)
- PutA, Proline dehydrogenase (COG0506; EC 1.5.5.2): Mal52_RS23760 (WP_145379005.1, 999 aa)
